Citrate cycle (TCA cycle) - Telmatocola sphagniphila
KEGG pathway tsph00020
Organism: Telmatocola sphagniphila (Prokaryotes > Bacteria > Planctomycetota > Telmatocola)
Derived from the reference map by orthology, which does not show that the pathway is active here.
Class: Metabolism > Carbohydrate metabolism

The citrate cycle (TCA cycle, Krebs cycle) is an important aerobic pathway for the final steps of the oxidation of carbohydrates and fatty acids. The cycle starts with acetyl-CoA, the activated form of acetate, derived from glycolysis and pyruvate oxidation for carbohydrates and from beta oxidation of fatty acids. The two-carbon acetyl group in acetyl-CoA is transferred to the four-carbon compound of oxaloacetate to form the six-carbon compound of citrate. In a series of reactions two carbons in citrate are oxidized to CO2 and the reaction pathway supplies NADH for use in the oxidative phosphorylation and other metabolic processes. The pathway also supplies important precursor metabolites including 2-oxoglutarate. At the end of the cycle the remaining four-carbon part is transformed back to oxaloacetate. According to the genome sequence data, many organisms seem to lack genes for the full cycle, but contain genes for specific segments.

Citrate cycle (TCA cycle, Krebs cycle) (module M00009, complete in this genome):
1. Acetyl-CoA + Oxaloacetate <=> Citrate. Citrate + CoA <=> Acetyl-CoA + H2O + Oxaloacetate (R00351, EC 2.3.3.1, 2.3.3.5). Catalysed by citrate synthase: KIH39_24760; 2-methylcitrate synthase: KIH39_14745, KIH39_24760.
2. Citrate <=> Isocitrate. Citrate <=> cis-Aconitate + H2O (R01325, EC 4.2.1.3). Catalysed by aconitate hydratase: acnA (KIH39_03605). Then: Isocitrate <=> cis-Aconitate + H2O (R01900, EC 4.2.1.3). Catalysed by aconitate hydratase: acnA. Alternatively: Citrate <=> Isocitrate (R01324, EC 4.2.1.3). Catalysed by aconitate hydratase: acnA.
3. Isocitrate => 2-Oxoglutarate. Isocitrate + NADP+ <=> Oxalosuccinate + NADPH + H+ (R01899, EC 1.1.1.42). Catalysed by isocitrate dehydrogenase: icd (KIH39_24270). Then: Oxalosuccinate <=> 2-Oxoglutarate + CO2 (R00268, EC 1.1.1.42). Catalysed by isocitrate dehydrogenase: icd. Alternatively: Isocitrate + NADP+ <=> 2-Oxoglutarate + CO2 + NADPH + H+ (R00267, EC 1.1.1.42). Catalysed by isocitrate dehydrogenase: icd.
4. 2-Oxoglutarate + Enzyme N6-(lipoyl)lysine => [Dihydrolipoyllysine-residue succinyltransferase] S-succinyldihydrolipoyllysine. 2-Oxoglutarate + Thiamin diphosphate <=> 3-Carboxy-1-hydroxypropyl-ThPP + CO2 (R00621, EC 1.2.4.2). Catalysed by multifunctional 2-oxoglutarate metabolism enzyme: KIH39_24635. Then: 3-Carboxy-1-hydroxypropyl-ThPP + Enzyme N6-(lipoyl)lysine <=> [Dihydrolipoyllysine-residue succinyltransferase] S-succinyldihydrolipoyllysine + Thiamin diphosphate (R03316, EC 1.2.4.2). Catalysed by multifunctional 2-oxoglutarate metabolism enzyme: KIH39_24635. Alternatively: 2-Oxoglutarate + Enzyme N6-(lipoyl)lysine <=> [Dihydrolipoyllysine-residue succinyltransferase] S-succinyldihydrolipoyllysine + CO2 (R01700, EC 1.2.4.2). Catalysed by multifunctional 2-oxoglutarate metabolism enzyme: KIH39_24635.
5. [Dihydrolipoyllysine-residue succinyltransferase] S-succinyldihydrolipoyllysine <=> Succinyl-CoA + Enzyme N6-(dihydrolipoyl)lysine. Succinyl-CoA + Enzyme N6-(dihydrolipoyl)lysine <=> CoA + [Dihydrolipoyllysine-residue succinyltransferase] S-succinyldihydrolipoyllysine (R02570, EC 2.3.1.61). Catalysed by 2-oxoglutarate dehydrogenase E2 component (dihydrolipoamide succinyltransferase): odhB (KIH39_24640); multifunctional 2-oxoglutarate metabolism enzyme: KIH39_24635.
6. Enzyme N6-(dihydrolipoyl)lysine <=> Enzyme N6-(lipoyl)lysine. Enzyme N6-(dihydrolipoyl)lysine + NAD+ <=> Enzyme N6-(lipoyl)lysine + NADH + H+ (R07618, EC 1.8.1.4). Catalysed by dihydrolipoyl dehydrogenase: lpdA (KIH39_12255), lpdA (KIH39_24645).
  Alternative to steps 4-5: 2-Oxoglutarate <=> Succinyl-CoA. 2 Reduced ferredoxin + Succinyl-CoA + CO2 + 2 H+ <=> 2 Oxidized ferredoxin + 2-Oxoglutarate + CoA (R01197, EC 1.2.7.11, 1.2.7.3). Catalysed by 2-oxoglutarate/2-oxoacid ferredoxin oxidoreductase subunit alpha: KIH39_05990; 2-oxoglutarate/2-oxoacid ferredoxin oxidoreductase subunit beta: KIH39_05985.
7. Succinyl-CoA <=> Succinate. ATP + Succinate + CoA <=> ADP + Orthophosphate + Succinyl-CoA (R00405, EC 6.2.1.5). Catalysed by succinyl-CoA synthetase alpha subunit: sucD (KIH39_16825); succinyl-CoA synthetase beta subunit: sucC (KIH39_16815).
8. Succinate <=> Fumarate. Quinone + Succinate <=> Hydroquinone + Fumarate (R02164, EC 1.3.5.1). Catalysed by succinate dehydrogenase flavoprotein subunit: KIH39_14235; succinate dehydrogenase iron-sulfur subunit: KIH39_14240; succinate dehydrogenase cytochrome b subunit: KIH39_14230.
9. Fumarate <=> (S)-Malate. (S)-Malate <=> Fumarate + H2O (R01082, EC 4.2.1.2). Catalysed by fumarate hydratase, class II: fumC (KIH39_10445).
10. (S)-Malate <=> Oxaloacetate. (S)-Malate + NAD+ <=> Oxaloacetate + NADH + H+ (R00342, EC 1.1.1.37). Catalysed by malate dehydrogenase: KIH39_00690.

Pyruvate oxidation, pyruvate => acetyl-CoA (module M00307, complete in this genome):
1. Pyruvate + Thiamin diphosphate => 2-(alpha-Hydroxyethyl)thiamine diphosphate. Pyruvate + Thiamin diphosphate <=> 2-(alpha-Hydroxyethyl)thiamine diphosphate + CO2 (R00014, EC 1.2.4.1). Catalysed by pyruvate dehydrogenase E1 component: aceE (KIH39_12240).
2. 2-(alpha-Hydroxyethyl)thiamine diphosphate + Enzyme N6-(lipoyl)lysine <=> [Dihydrolipoyllysine-residue acetyltransferase] S-acetyldihydrolipoyllysine + Thiamin diphosphate (R03270, EC 1.2.4.1). Catalysed by pyruvate dehydrogenase E1 component: aceE.
3. [Dihydrolipoyllysine-residue acetyltransferase] S-acetyldihydrolipoyllysine <=> Acetyl-CoA + Enzyme N6-(dihydrolipoyl)lysine. Acetyl-CoA + Enzyme N6-(dihydrolipoyl)lysine <=> CoA + [Dihydrolipoyllysine-residue acetyltransferase] S-acetyldihydrolipoyllysine (R02569, EC 2.3.1.12). Catalysed by pyruvate dehydrogenase E2 component (dihydrolipoyllysine-residue acetyltransferase): KIH39_12245, KIH39_12955.
  Alternative to steps 1-3: Pyruvate => Acetyl-CoA. Pyruvate + CoA + NAD+ <=> Acetyl-CoA + CO2 + NADH + H+ (R00209, EC 1.2.1.104). Catalysed by pyruvate dehydrogenase E1 component: aceE; dihydrolipoyl dehydrogenase: lpdA; pyruvate dehydrogenase E2 component (dihydrolipoyllysine-residue acetyltransferase): KIH39_12245, KIH39_12955. Alternatively: 2 Reduced ferredoxin + Acetyl-CoA + CO2 + 2 H+ <=> 2 Oxidized ferredoxin + Pyruvate + CoA (R01196, EC 1.2.7.11). Catalysed by 2-oxoglutarate/2-oxoacid ferredoxin oxidoreductase subunit alpha: KIH39_05990; 2-oxoglutarate/2-oxoacid ferredoxin oxidoreductase subunit beta: KIH39_05985.
4. Enzyme N6-(dihydrolipoyl)lysine <=> Enzyme N6-(lipoyl)lysine. Reaction R07618 (lpdA), as in step 6 of module M00009.

Further reactions:
  Oxaloacetate => Phosphoenolpyruvate. ATP + Oxaloacetate <=> ADP + Phosphoenolpyruvate + CO2 (R00341, EC 4.1.1.49). Catalysed by phosphoenolpyruvate carboxykinase (ATP): pckA (KIH39_02645).
  Pyruvate => Oxaloacetate. ATP + Pyruvate + HCO3- <=> ADP + Orthophosphate + Oxaloacetate (R00344, EC 6.4.1.1). Catalysed by pyruvate carboxylase: KIH39_13260.

Compounds on the reference map, across all species:
Pyruvate; Acetyl-CoA; 2-Oxoglutarate; Oxaloacetate; Succinate; Thiamin diphosphate; Phosphoenolpyruvate; Succinyl-CoA; Fumarate; (S)-Malate; Citrate; Isocitrate; cis-Aconitate; 2-(alpha-Hydroxyethyl)thiamine diphosphate; Oxalosuccinate; 3-Carboxy-1-hydroxypropyl-ThPP; Enzyme N6-(lipoyl)lysine; Enzyme N6-(dihydrolipoyl)lysine; [Dihydrolipoyllysine-residue succinyltransferase] S-succinyldihydrolipoyllysine; [Dihydrolipoyllysine-residue acetyltransferase] S-acetyldihydrolipoyllysine

Modules complete in this genome:
  Citrate cycle, first carbon oxidation, oxaloacetate => 2-oxoglutarate (M00010)
  Citrate cycle, second carbon oxidation, 2-oxoglutarate => oxaloacetate (M00011)
  Citrate cycle (TCA cycle, Krebs cycle) (M00009)
  Pyruvate oxidation, pyruvate => acetyl-CoA (M00307)
  Methylcitrate cycle (M00982)

Related pathways:
  Glycolysis / Gluconeogenesis; Ascorbate and aldarate metabolism; Fatty acid biosynthesis; Fatty acid degradation; Oxidative phosphorylation; Arginine biosynthesis; Alanine, aspartate and glutamate metabolism; Valine, leucine and isoleucine degradation; Tyrosine metabolism; D-Amino acid metabolism; Glyoxylate and dicarboxylate metabolism
